Clusters of the STRING functional association network
Organism: Methylococcus capsulatus str. Bath

Transcription antitermination, and Enzyme binding: nusG, nusA, nusB, greA, MCA_RS12120, MCA_RS12775
Cellular metabolic compound salvage, and Polyamine biosynthesis: mtnC, mtnD, mtnB, MCA_RS05070, MCA1036, sufT, MCA_RS06275, mtaD, speD, mtnA, MCA_RS09720, speE, nspC
Amino acid salvage, and Polyamine biosynthesis: mtnC, mtnD, mtnB, MCA_RS05070, speD, mtnA, speE, nspC
Porphyrin and chlorophyll metabolism: hemL, hemN, hemE, cobU, cobT, cobC, cobS, hemA, MCA_RS06160, hemJ, hemH, MCA_RS08920, cysG, cobD, bluB, cobB, cobA, MCA_RS11225, cobJ, cobI, cobL, cbiD, cobH, MCA_RS11265, cobM, MCA_RS11275, MCA_RS15755, MCA_RS11280, cobQ, hemF, hemB, hemC, hemDX
Cobalamin metabolic process, and GHMP kinases C terminal: cobU, cobT, cobC, cobS, MCA_RS06160, MCA_RS08920, cysG, cobD, bluB, cobB, cobA, cobJ, cobI, cobL, cbiD, cobH, MCA_RS11265, cobM, MCA_RS11275, MCA_RS15755, MCA_RS11280, cobQ
Cobalamin metabolic process: cobU, cobT, cobC, cobS, MCA_RS06160, MCA_RS08920, cobD, bluB, cobB, cobA, cobQ
Cobalamin biosynthesis, and Bacterial microcompartment: MCA_RS08920, cobD, bluB, cobB, cobA, cobQ
Phosphoglycerate mutase family, and Cobalamin biosynthesis: cobU, cobT, cobC, cobS, MCA_RS06160
Mixed, incl. Tetrapyrrole methylase, and GHMP kinases C terminal: cysG, cobJ, cobI, cobL, cbiD, cobH, MCA_RS11265, cobM, MCA_RS11275, MCA_RS15755, MCA_RS11280
Tetrapyrrole methylase, and Cobalamin metabolic process: cobJ, cobI, cobL, cbiD, cobH, cobM
Protoporphyrinogen IX metabolic process: hemL, hemN, hemE, hemA, hemJ, hemH, hemF, hemB, hemC, hemDX
Protoporphyrinogen IX metabolic process: hemN, hemE, hemJ, hemH, hemF
Porphyrin biosynthesis: hemL, hemA, hemB, hemC, hemDX
Mixed, incl. Secretion, and Cell projection organization: pilE, MCA_RS00435, MCA_RS00440, MCA_RS00445, pilV, MCA_RS00455, rlmM, MCA_RS01590, pilM, pilN, pilO, pilP, pilQ, MCA_RS16385, MCA_RS02330, MCA_RS02335, MCA_RS03275, MCA_RS03280, MCA_RS03285, uppP, MCA_RS03295, MCA_RS03345, MCA_RS03785, MCA_RS03790, gspE, MCA_RS05495, gspG, MCA_RS05505, MCA_RS05510, MCA_RS05515, MCA_RS05520, MCA_RS05525, gspM, gspD, comF, lapB, MCA_RS07435, pilT, pilU, MCA_RS08030, MCA_RS08035, MCA_RS08045, MCA_RS10090, pilD, pilC, pilB, MCA_RS10460, MCA_RS12710, MCA_RS12735, MCA_RS12865, dprA, MCA_RS13915
Mixed, incl. Secretion, and Cell projection organization: pilE, MCA_RS00435, MCA_RS00445, pilV, MCA_RS00455, pilM, pilN, pilO, pilP, pilQ, MCA_RS16385, MCA_RS02330, MCA_RS02335, MCA_RS03785, MCA_RS03790, gspE, MCA_RS05495, gspG, MCA_RS05505, MCA_RS05510, MCA_RS05515, MCA_RS05520, MCA_RS05525, gspM, gspD, comF, MCA_RS07435, pilT, pilU, MCA_RS10090, pilD, pilC, pilB, MCA_RS10460, MCA_RS12865, dprA, MCA_RS13915
Secretion, and Cell projection organization: pilE, MCA_RS00435, MCA_RS00445, pilV, MCA_RS00455, pilM, pilN, pilO, pilP, pilQ, MCA_RS16385, MCA_RS02330, MCA_RS02335, gspE, MCA_RS05495, gspG, MCA_RS05505, MCA_RS05510, MCA_RS05515, MCA_RS05520, MCA_RS05525, gspM, gspD, MCA_RS07435, pilT, pilU, MCA_RS10090, pilD, pilC, pilB, MCA_RS13915
Cell projection organization, and Pilus retraction protein PilT/PilU: pilE, MCA_RS00435, MCA_RS00445, pilV, MCA_RS00455, pilM, pilN, pilO, pilP, pilQ, MCA_RS16385, MCA_RS02330, MCA_RS02335, MCA_RS07435, pilT, pilU, MCA_RS10090, pilD, pilC, pilB, MCA_RS13915
Protein export: ftsY, secG, yajC, secD, secF, secE, ffh, secA, secB, yidC
Pilus assembly, and LysM domain: pilE, MCA_RS00435, MCA_RS00445, pilV, MCA_RS00455, pilM, pilN, pilO, pilP, pilQ, MCA_RS10090, MCA_RS13915
Type IV pilus, and NolW-like: pilM, pilN, pilO, pilP, pilQ
Prokaryotic N-terminal methylation site, and Type IV pilus assembly: pilE, MCA_RS00435, MCA_RS00445, pilV, MCA_RS00455
Translocation: secG, secE, secA, secB, yidC
Type II/IV secretion system protein, and GspF/PilC family: pilT, pilU, pilD, pilC, pilB
Protein transport across the cell outer membrane: MCA_RS05505, MCA_RS05510, MCA_RS05515, MCA_RS05520, MCA_RS05525, gspM
Horizontal gene transfer, and Subunit ChlI of Mg-chelatase: MCA_RS03785, MCA_RS03790, comF, MCA_RS10460, MCA_RS12865, dprA
Mixed, incl. Endonuclease, and DedA family: MCA_RS01590, MCA_RS03275, MCA_RS03280, MCA_RS03285, uppP, MCA_RS03295, MCA_RS03345, lapB, MCA_RS08030, MCA_RS08035, MCA_RS08045, MCA_RS12710, MCA_RS12735
Mixed, incl. HNH nuclease, and LapB, rubredoxin metal binding domain: MCA_RS01590, lapB, MCA_RS08030, MCA_RS08035, MCA_RS08045, MCA_RS12710, MCA_RS12735
Mixed, incl. DedA family, and PhoH-like protein: MCA_RS03275, MCA_RS03280, MCA_RS03285, uppP, MCA_RS03295
Translocase, and ApbE family: apbE, sbcB, MCA_RS11680, nqrF, nqrE, nqrD, nqrC, nqrB, nqrA, rnfH, rnfE, rnfG, rnfD, rnfC, rnfB, rnfA, MCA2882, rlmN, pilW, MCA_RS14145, bamB, rnfA-2, rnfB-2, rnfC-2, rnfD-2, rnfG-2, rnfE-2
Electron transport, and Tetratricopeptide repeat: rnfH, rnfE, rnfG, rnfD, rnfC, rnfB, rnfA, MCA2882, rlmN, pilW, MCA_RS14145, bamB, rnfA-2, rnfB-2, rnfC-2, rnfD-2, rnfG-2, rnfE-2
Electron transport: rnfH, rnfE, rnfG, rnfD, rnfC, rnfB, rnfA, rnfA-2, rnfB-2, rnfC-2, rnfD-2, rnfG-2, rnfE-2
Mixed, incl. 4Fe-4S domain, and RnfC Barrel sandwich hybrid domain: rnfE, rnfG, rnfD, rnfC, rnfB
Mixed, incl. NqrDE/RnfAE, and 4Fe-4S domain: rnfA-2, rnfB-2, rnfC-2, rnfD-2, rnfG-2, rnfE-2
Mixed, incl. Tetratricopeptide repeat, and Beta-propeller repeat: MCA2882, rlmN, pilW, MCA_RS14145, bamB
Sodium transport: nqrF, nqrE, nqrD, nqrC, nqrB, nqrA
Mixed, incl. O-Antigen nucleotide sugar biosynthesis, and Glycosyl transferase family 2: glmU, glmS, MCA_RS00700, MCA_RS00725, MCA_RS15500, MCA_RS00735, epsE, epsF, epsG, MCA_RS00755, MCA_RS00760, MCA_RS00765, MCA_RS00770, MCA_RS00775, MCA_RS01060, MCA_RS04430, MCA_RS04435, MCA_RS05595, MCA_RS05650, gmd, fcl, MCA_RS05745, MCA_RS05755, MCA_RS05775, MCA_RS05780, MCA_RS05785, MCA_RS05790, MCA_RS05800, MCA_RS05805, MCA_RS06310, MCA_RS06315, MCA_RS06320, MCA_RS06325, rfbB, rfbA, rfbC, rfbD, MCA_RS07010, MCA_RS07015, MCA_RS07020, MCA_RS07025, MCA_RS07030, MCA_RS07035, MCA_RS07050, MCA_RS07055, MCA_RS07060, MCA_RS07070, MCA_RS07080, glmM, MCA_RS09945, MCA_RS10390, galU, MCA_RS12015, galE-2, ugd, MCA2782
Mixed, incl. Glycosyl transferase family 2, and Polysaccharide transport: MCA_RS00700, MCA_RS00725, MCA_RS15500, MCA_RS00735, epsE, epsF, epsG, MCA_RS00755, MCA_RS00760, MCA_RS00765, MCA_RS00770, MCA_RS00775, MCA_RS05775, MCA_RS05780, MCA_RS05785, MCA_RS05790, MCA_RS05800, MCA_RS05805, MCA_RS07010, MCA_RS07015, MCA_RS07020, MCA_RS07025, MCA_RS07030, MCA_RS07035, MCA_RS07050, MCA_RS07055, MCA_RS07060, MCA_RS07070, MCA_RS07080
Mixed, incl. Extracellular polysaccharide metabolic process, and Polysaccharide transport: MCA_RS00735, epsE, epsF, epsG, MCA_RS00755, MCA_RS00760, MCA_RS00765, MCA_RS00770, MCA_RS00775, MCA_RS05775, MCA_RS05780, MCA_RS05785, MCA_RS05790, MCA_RS05800, MCA_RS05805
Mixed, incl. Extracellular polysaccharide metabolic process, and Polysaccharide transport: MCA_RS00735, epsE, epsF, epsG, MCA_RS05775, MCA_RS05780, MCA_RS05785, MCA_RS05790, MCA_RS05800, MCA_RS05805
Mixed, incl. O-Antigen ligase, and Putative beta-barrel porin 2: MCA_RS05775, MCA_RS05780, MCA_RS05785, MCA_RS05790, MCA_RS05800
